AGORA2 Bacteroides thetaiotaomicron ERR2221312: Pentose phosphate pathway
Organism: Bacteroides thetaiotaomicron ERR2221312
20 reactions and 26 genes.

1. Deoxyribokinase (DRBK), EC 2.7.1.15
   ATP + 2-deoxy-D-ribose -> 2-deoxy-D-ribose 5-phosphate(2-) + ADP + H+  (cytosol)
   Genes: ERR2221312.contigs.RAST.CDS.4370 or ERR2221312.contigs.RAST.CDS.4375 or ERR2221312.contigs.RAST.CDS.4371

2. 2-Deoxy-D-ribose-5-phosphate acetaldehyde-lyase (DRPAr), EC 4.1.2.4
   2-deoxy-D-ribose 5-phosphate(2-) <-> Acetaldehyde + Glyceraldehyde 3-phosphate  (cytosol)
   Genes: ERR2221312.contigs.RAST.CDS.2971 or ERR2221312.contigs.RAST.CDS.2109

3. Transaldolase (TALA), EC 2.2.1.2
   Glyceraldehyde 3-phosphate + Sedoheptulose 7-phosphate <-> D-Erythrose 4-phosphate + D-Fructose 6-phosphate  (cytosol)
   Genes: ERR2221312.contigs.RAST.CDS.3880

4. Sedoheptulose 1,7-bisphosphate D-glyceraldehyde-3-phosphate-lyase (FBA3), EC 4.1.2.13
   Sedoheptulose 1,7-bisphosphate <-> Dihydroxyacetone phosphate + D-Erythrose 4-phosphate  (cytosol)
   Genes: ERR2221312.contigs.RAST.CDS.3964 or ERR2221312.contigs.RAST.CDS.3881

5. Transketolase (TKT2), EC 2.2.1.1
   D-Erythrose 4-phosphate + D-xylulose 5-phosphate(2-) <-> D-Fructose 6-phosphate + Glyceraldehyde 3-phosphate  (cytosol)
   Genes: ERR2221312.contigs.RAST.CDS.678 or (ERR2221312.contigs.RAST.CDS.1017 or ERR2221312.contigs.RAST.CDS.2122 or ERR2221312.contigs.RAST.CDS.78) or (ERR2221312.contigs.RAST.CDS.79 or ERR2221312.contigs.RAST.CDS.1016)

6. Transketolase (TKT1), EC 2.2.1.1
   alpha-D-Ribose 5-phosphate + D-xylulose 5-phosphate(2-) <-> Glyceraldehyde 3-phosphate + Sedoheptulose 7-phosphate  (cytosol)
   Genes: ERR2221312.contigs.RAST.CDS.678 or (ERR2221312.contigs.RAST.CDS.1017 or ERR2221312.contigs.RAST.CDS.2122 or ERR2221312.contigs.RAST.CDS.78) or (ERR2221312.contigs.RAST.CDS.1016 or ERR2221312.contigs.RAST.CDS.79)

7. ATPSedoheptulose 7-phosphate 1-phosphotransferase (PFK_3), EC 2.7.1.11
   ATP + Sedoheptulose 7-phosphate -> ADP + H+ + Sedoheptulose 1,7-bisphosphate  (cytosol)
   Genes: ERR2221312.contigs.RAST.CDS.413 or ERR2221312.contigs.RAST.CDS.2221

8. 2-dehydro-3-deoxy-phosphogluconate aldolase (EDA), EC 4.1.2.14
   2-Dehydro-3-deoxy-D-gluconate 6-phosphate -> Glyceraldehyde 3-phosphate + Pyruvate  (cytosol)

9. beta-D-Glucose-6-phosphateNADP+ 1-oxoreductase (G6PBDH), EC 1.1.1.49
   beta-D-glucose 6-phosphate + NADP+ <-> 6-phospho-D-glucono-1,5-lactone + H+ + NADPH  (cytosol)
   Genes: ERR2221312.contigs.RAST.CDS.1678

10. 6-Phosphogluconolactonase (PGL), EC 3.1.1.31
   6-phospho-D-glucono-1,5-lactone + H2O -> 6-Phospho-D-gluconate + H+  (cytosol)
   Genes: ERR2221312.contigs.RAST.CDS.1677

11. Phosphogluconate Dehydrogenase (GND), EC 1.1.1.351, 1.1.1.44
   6-Phospho-D-gluconate + NADP+ -> CO2 + NADPH + D-ribulose 5-phosphate(2-)  (cytosol)
   Genes: ERR2221312.contigs.RAST.CDS.1680

12. Ribulose 5-Phosphate 3-Epimerase (RPE), EC 5.1.3.1
   D-ribulose 5-phosphate(2-) <-> D-xylulose 5-phosphate(2-)  (cytosol)
   Genes: ERR2221312.contigs.RAST.CDS.3595

13. Ribose-5-Phosphate Isomerase (RPI), EC 5.3.1.6
   alpha-D-Ribose 5-phosphate <-> D-ribulose 5-phosphate(2-)  (cytosol)
   Genes: ERR2221312.contigs.RAST.CDS.3836 or ERR2221312.contigs.RAST.CDS.677

14. phosphogluconate dehydrogenase, NAD-dependent (GND2)
   6-Phospho-D-gluconate + NAD+ -> CO2 + NADH + D-ribulose 5-phosphate(2-)  (cytosol)
   Genes: ERR2221312.contigs.RAST.CDS.1680

15. glucose 6-phosphate dehydrogenase (G6PDH2)
   D-Glucose 6-phosphate + NADP+ -> 6-phospho-D-glucono-1,5-lactone + H+ + NADPH  (cytosol)
   Genes: ERR2221312.contigs.RAST.CDS.1678

16. Ribokinase (RBK), EC 2.7.1.15
   ATP + D-ribose -> ADP + H+ + alpha-D-Ribose 5-phosphate  (cytosol)
   Genes: ERR2221312.contigs.RAST.CDS.4370 or ERR2221312.contigs.RAST.CDS.4371 or ERR2221312.contigs.RAST.CDS.4375

17. Phosphoribosylpyrophosphate Synthetase (PRPPS), EC 2.7.6.1
   ATP + alpha-D-Ribose 5-phosphate <-> AMP + H+ + 5-Phospho-alpha-D-ribose 1-diphosphate  (cytosol)
   Genes: ERR2221312.contigs.RAST.CDS.2998

18. D-Ribulokinase (RBK_D), EC 2.7.1.47
   ATP + D-ribulose -> ADP + H+ + D-ribulose 5-phosphate(2-)  (cytosol)
   Genes: ERR2221312.contigs.RAST.CDS.681

19. L-ribulokinase (L-ribulose) (RBK_L1), EC 2.7.1.16
   ATP + L-Ribulose -> ADP + H+ + L-Ribulose 5-phosphate  (cytosol)
   Genes: ERR2221312.contigs.RAST.CDS.681

20. Xylulokinase (XYLK), EC 2.7.1.17
   ATP + D-xylulose -> ADP + H+ + D-xylulose 5-phosphate(2-)  (cytosol)
   Genes: ERR2221312.contigs.RAST.CDS.1366 or ERR2221312.contigs.RAST.CDS.2969